Carbohydrates and related molecules in Microbacteriaceae bacterium Alg239 V181
Subsystem of EMBL GEMs Microbacteriaceae bacterium Alg239 V181, a genome-scale metabolic model of Microbacteriaceae bacterium Alg239 V181. It holds 9 reactions and 3 genes.
The model file names no subsystems; reactions are grouped by the subsystem or pathway that their identifiers have in BiGG, VMH, KEGG or MetaCyc, so a group may be only a fragment of its pathway.

1. Aldehyde dehydrogenase  propanal  NAD
   H2O + NAD+ + Propanal → 2 H+ + NADH + Propionate (n-C3:0)  (cytosol)
   Genes: WP_071044300.1

2. Aldehyde dehydrogenase  aminoacetaldehyde  NAD
   H2O + NAD+ + Aminoacetaldehyde → Glycine + H+ + NADH  (cytosol)
   Genes: WP_071044300.1

3. Aldehyde dehydrogenase  hexanal  NAD, EC 1.2.1.3, 1.2.1.36, 1.2.1.48
   H2O + NAD+ + Hexanal → 2 H+ + Hexanoate (n-C6:0) + NADH  (cytosol)
   Genes: WP_071044300.1

4. Arabinose reductase, EC 1.1.1.2, 1.1.1.21
   L-Arabinose + H+ + NADPH ⇌ NADP+ + L Arabinitol  (cytosol)
   Genes: WP_083336576.1

5. Gluconokinase, EC 2.7.1.12
   ATP + D Gluconate → 6-Phospho-D-gluconate + ADP + H+  (cytosol)

6. Inositol catabolic reactions  lumped
   ATP + 2-Inosose → ADP + Dihydroxyacetone phosphate + 2 H+ + Malonate semialdehyde  (cytosol)

7. Alpha N arabinofuranosidase
   3 H2O + Alpha L Arabinan → 3 L-Arabinose  (extracellular space)
   Genes: WP_071045902.1

8. B phosphoglucomutase, EC 5.4.2.6
   Beta D glucose 6 phosphate ⇌ Beta D Glucose 1 phosphate  (cytosol)

9. Tartrate decarboxylase, EC 4.1.1.73
   H+ + L-tartrate → CO2 + (R)-Glycerate  (cytosol)